Cobalamine/B12 biosynthesis in Morococcus cerebrosus CIP 81.93

Genome GCF_022749515.1 (Betaproteobacteria); 1 of 24 orthologous groups present.

- CysG, Uroporphyrinogen-III C-methyltransferase (COG0007; EC 2.1.1.107): MON37_RS06510 (WP_039408703.1, 471 aa)
Not found in this genome: CobF (COG2243), CobJ (COG1010), CobM (COG2875), CobK (COG2099), CobL (COG2241), CobL (COG2242), CobH (COG2082), CobB (COG1797), CobN (COG1429), CobT2 (COG4547), BtuR (COG2109), PduO (COG2096), CobQ (COG1492), CbiB (COG1270), CobY (COG2266), CobU (COG2087), CobS (COG0368), CbiK (COG4822), SirB (COG2138), CbiG (COG2073), CbiD (COG1903), CobT (COG2038), CbiZ (COG1865)
